Tetrahydrobiopterin biosynthesis in Vireo altiloquus

Class: Cofactor biosynthesis. Proteins placed by automatic annotation (unreviewed entries).

Other members. Genes: Pts (VIRALT_R14347, A0A7K5LB80)
